# Cellular respiration > oxidative phosphorylation > NADH dehydrogenase complex > non-core modules > alpha subcomplex > component NDUFA5

Organism: Cardamine hirsuta
Source: MapMan bin assignment (PLAZA 5.0)

Genes assigned to this bin (1):
- CARHR265770

Identifier: 2.4.1.4.1.4
Parent bin: Cellular respiration > oxidative phosphorylation > NADH dehydrogenase complex > non-core modules > alpha subcomplex
